# Cell wall organisation > hemicellulose > xyloglucan > modification and degradation > alpha-L-fucosidase (FXG)

Organism: Elaeis guineensis
Source: MapMan bin assignment (PLAZA 5.0)

Genes assigned to this bin (3):
- p5.00_sc00006_p0200
- p5.00_sc00034_p0081
- p5.00_sc00178_p0001

Identifier: 21.2.1.2.7
Parent bin: Cell wall organisation > hemicellulose > xyloglucan > modification and degradation
